# Glycerophospholipid metabolism - Hydrogenophaga taeniospiralis
KEGG pathway htn00564
Organism: Hydrogenophaga taeniospiralis (Prokaryotes > Bacteria > Betaproteobacteria > Hydrogenophaga)
Derived from the reference map by orthology, which does not show that the pathway is active here.
Class: Metabolism > Lipid metabolism

Phosphatidylcholine (PC) biosynthesis, PE => PC (module M00091, complete in this genome):
1. Phosphatidylethanolamine => Phosphatidyl-N-methylethanolamine. S-Adenosyl-L-methionine + Phosphatidylethanolamine <=> S-Adenosyl-L-homocysteine + Phosphatidyl-N-methylethanolamine (R02056, EC 2.1.1.17). Catalysed by phosphatidylethanolamine/phosphatidyl-N-methylethanolamine N-methyltransferase: KI616_14120.
2. Phosphatidyl-N-methylethanolamine => Phosphatidyl-N-dimethylethanolamine. S-Adenosyl-L-methionine + Phosphatidyl-N-methylethanolamine <=> S-Adenosyl-L-homocysteine + Phosphatidyl-N-dimethylethanolamine (R03424, EC 2.1.1.71). Catalysed by phosphatidylethanolamine/phosphatidyl-N-methylethanolamine N-methyltransferase: KI616_14120.
3. Phosphatidyl-N-dimethylethanolamine => Phosphatidylcholine. S-Adenosyl-L-methionine + Phosphatidyl-N-dimethylethanolamine <=> S-Adenosyl-L-homocysteine + Phosphatidylcholine (R01320, EC 2.1.1.71). Catalysed by phosphatidylethanolamine/phosphatidyl-N-methylethanolamine N-methyltransferase: KI616_14120.

Phosphatidylethanolamine (PE) biosynthesis, PA => PS => PE (module M00093, complete in this genome):
1. Phosphatidate => CDP-diacylglycerol. CTP + Phosphatidate <=> Diphosphate + CDP-diacylglycerol (R01799, EC 2.7.7.41). Catalysed by phosphatidate cytidylyltransferase: KI616_04370, KI616_11305.
2. CDP-diacylglycerol => Phosphatidylserine. CDP-diacylglycerol + L-Serine <=> CMP + Phosphatidylserine (R01800, EC 2.7.8.8). Catalysed by CDP-diacylglycerol---serine O-phosphatidyltransferase: pssA (KI616_11885).
3. Phosphatidylserine => Phosphatidylethanolamine. Phosphatidylserine <=> Phosphatidylethanolamine + CO2 (R02055, EC 4.1.1.65). Catalysed by phosphatidylserine decarboxylase: psd (KI616_16535), psd (KI616_23795).

Further reactions:
  1,2-Diacyl-sn-glycerol => Phosphatidate. ATP + 1,2-Diacyl-sn-glycerol <=> ADP + Phosphatidate (R02240, EC 2.7.1.107). Catalysed by diacylglycerol kinase (ATP): KI616_11860.
  sn-Glycero-3-phosphocholine => sn-Glycerol 3-phosphate + Choline. sn-Glycero-3-phosphocholine + H2O <=> Choline + sn-Glycerol 3-phosphate (R01030, EC 3.1.4.46). Catalysed by glycerophosphoryl diester phosphodiesterase: ugpQ (KI616_06690), KI616_16545.
  sn-Glycerol 3-phosphate <=> Glycerone phosphate. sn-Glycerol 3-phosphate + NAD+ <=> Glycerone phosphate + NADH + H+ (R00842, EC 1.1.1.94). Catalysed by glycerol-3-phosphate dehydrogenase (NAD(P)+): KI616_06940.
  1-Acyl-sn-glycerol 3-phosphate => Phosphatidate. Phosphatidate + CoA <=> 1-Acyl-sn-glycerol 3-phosphate + Acyl-CoA (R02241, EC 2.3.1.51). Catalysed by 1-acyl-sn-glycerol-3-phosphate acyltransferase: KI616_03780, KI616_04740.
  sn-Glycerol 3-phosphate <=> Glycerone phosphate. sn-Glycerol 3-phosphate + NADP+ <=> Glycerone phosphate + NADPH + H+ (R00844, EC 1.1.1.94). Catalysed by glycerol-3-phosphate dehydrogenase (NAD(P)+): KI616_06940.
  sn-Glycerol 3-phosphate <=> Glycerone phosphate. sn-Glycerol 3-phosphate + FAD <=> Glycerone phosphate + FADH2 (R00848, EC 1.1.5.3). Catalysed by glycerol-3-phosphate dehydrogenase: KI616_03220; glycerol-3-phosphate dehydrogenase subunit C: KI616_22720.
  sn-Glycerol 3-phosphate => 1-Acyl-sn-glycerol 3-phosphate. Acyl phosphate + sn-Glycerol 3-phosphate <=> 1-Acyl-sn-glycerol 3-phosphate + Orthophosphate (R12241, EC 2.3.1.275). Catalysed by acyl phosphate:glycerol-3-phosphate acyltransferase: plsY (KI616_08230).
  Ethanolamine <=> Acetaldehyde. Ethanolamine <=> Acetaldehyde + Ammonia (R00749, EC 4.3.1.7). Catalysed by ethanolamine ammonia-lyase large subunit: KI616_24510; ethanolamine ammonia-lyase small subunit: eutC (KI616_24505).
  sn-Glycero-3-phosphoethanolamine => Ethanolamine + sn-Glycerol 3-phosphate. sn-Glycero-3-phosphoethanolamine + H2O <=> Ethanolamine + sn-Glycerol 3-phosphate (R01470, EC 3.1.4.46). Catalysed by glycerophosphoryl diester phosphodiesterase: ugpQ, KI616_16545.
  CDP-diacylglycerol => Phosphatidylglycerophosphate. CDP-diacylglycerol + sn-Glycerol 3-phosphate <=> CMP + Phosphatidylglycerophosphate (R01801, EC 2.7.8.5). Catalysed by CDP-diacylglycerol---glycerol-3-phosphate 3-phosphatidyltransferase: pgsA (KI616_16210).
  Phosphatidylglycerophosphate => Phosphatidylglycerol. Phosphatidylglycerophosphate + H2O <=> Phosphatidylglycerol + Orthophosphate (R02029, EC 3.1.3.27). Catalysed by phosphatidylglycerophosphatase A: KI616_24385.
  Phosphatidylglycerol => Cardiolipin. 2 Phosphatidylglycerol <=> Cardiolipin + Glycerol (R07390, EC 2.7.8.-). Catalysed by cardiolipin synthase A/B: clsB (KI616_01745), cls (KI616_04865), clsB (KI616_06810).

Modules complete in this genome:
  Phosphatidylcholine (PC) biosynthesis, PE => PC (M00091)
  Phosphatidylethanolamine (PE) biosynthesis, PA => PS => PE (M00093)
